AGORA2 Eggerthella lenta A2: Unassigned
Organism: Eggerthella lenta A2
5 reactions and 8 genes.

reaction | equation | compartment | EC | gene rule | PMID
Propanoate:CoA ligase (AMP-forming) irreversible | ATP + H+ + Propionate -> Propinol adenylate + Diphosphate | cytosol | - | Eggerthella_lenta_A2.CDS.835 or Eggerthella_lenta_A2.CDS.835_CDS or Eggerthella_lenta_A2.CDS.1609 or Eggerthella_lenta_A2.CDS.1609_CDS | -
Propinol Adenylate:Coa Ligase (AMP-Forming) Ec:6.2.1.17 Ec:6.2.1.1 | Propinol adenylate + CoA <-> AMP + H+ + Propanoyl-CoA | cytosol | 6.2.1.17 | Eggerthella_lenta_A2.CDS.1609_CDS or Eggerthella_lenta_A2.CDS.1609 or Eggerthella_lenta_A2.CDS.835_CDS or Eggerthella_lenta_A2.CDS.835 | -
ATP:(R)-Glycerate 3-Phosphotransferase Ec:2.7.1.31 | ATP + D-glycerate -> 3-Phospho-D-glycerate + ADP + H+ | cytosol | 2.7.1.31 | Eggerthella_lenta_A2.CDS.2991_CDS or Eggerthella_lenta_A2.CDS.2991 | -
Isocitrate:NADP+ Oxidoreductase (Decarboxylating) Ec:1.1.1.42 | Isocitrate + NADP+ <-> oxalatosuccinate(3-) + H+ + NADPH | cytosol | 1.1.1.42 | Eggerthella_lenta_A2.CDS.1388_CDS or Eggerthella_lenta_A2.CDS.1388 | -
Oxalosuccinate:NADP+ Oxidoreductase (Decarboxylating) Ec:1.1.1.42 | oxalatosuccinate(3-) + H+ -> 2-Oxoglutarate + CO2 | cytosol | 1.1.1.42 | Eggerthella_lenta_A2.CDS.1388_CDS or Eggerthella_lenta_A2.CDS.1388 | -